Siroheme biosynthesis in Kribbella qitaiheensis

Class: Porphyrin-containing compound metabolism. Proteins placed by automatic annotation (unreviewed entries).

Sub-pathway: sirohydrochlorin from precorrin-2
Step 1 of 1: precorrin-2 dehydrogenase (EC 1.3.1.76). Genes: cobA (F1D05_03540, A0A7G6WT36)
  precorrin-2 + NAD(+) = sirohydrochlorin + NADH + 2 H(+) [RHEA:15613]
